Organism: Allium sativum
Source: MapMan bin assignment (PLAZA 5.0)

Transcription factor (4):
Asa2G00237, Asa2G00240, Asa4G02090, Asa6G07138

Ubiquitin protein ligase (1):
Asa7G00997

MapMan bin: External stimuli response > salinity > gibberellin-abscisic acid signalling pathways crosstalk
Identifier: 26.6.2
Parent bin: External stimuli response > salinity
Child terms with annotated genes: External stimuli response > salinity > gibberellin-abscisic acid signalling pathways crosstalk > transcription factor (DELLA) (4); External stimuli response > salinity > gibberellin-abscisic acid signalling pathways crosstalk > ubiquitin protein ligase (XERICO) (1)
